EMBL GEMs Cryptosporangium arvum DSM 44712: Redox Metabolism
Organism: Cryptosporangium arvum DSM 44712
7 reactions and 7 genes.
The model file names no subsystems; reactions are grouped by the subsystem or pathway that their identifiers have in BiGG, VMH, KEGG or MetaCyc, so a group may be only a fragment of its pathway.

1. BMNMSHS
   Mycothiol (reduced) + Bimane -> 2 H+ + Bimane conjugated mycothiol (mtb)  (cytosol)

2. Cys-1D-myo-inositol 2-deoxy-D-glucopyranoside synthase (CIGAMS)
   ATP + L-Cysteine + 1D-myo-inositol 2-deoxy-D-glucopyranoside -> AMP + 2 H+ + Diphosphate + Cys-1D-myo-inositol 2-deoxy-D-glucopyranoside  (cytosol)
   Genes: WP_035856267.1

3. Formyl coa hydrolase (FCOAH2), EC 3.1.2.10
   Formyl-CoA + H2O -> CoA + Formate + H+  (cytosol)
   Genes: WP_035867945.1

4. MYCTR
   NADP+ + 2 Mycothiol (reduced) <-> H+ + NADPH + Mycothiol (oxidized - dimer)  (cytosol)
   Genes: WP_035851082.1

5. MYCTR2
   Oxidized glutathione + 2 Mycothiol (reduced) <-> 2 Reduced glutathione + Mycothiol (oxidized - dimer)  (cytosol)
   Genes: WP_035851082.1

6. Peroxidase (multiple substrates) (PRDX), EC 1.11.1.7
   Hydrogen peroxide + Methanol -> Formaldehyde + 2 H2O  (cytosol)
   Genes: WP_035865459.1

7. Aldehyde dehydrogenase  formaldehyde  NAD (ALDD1), EC 1.2.1.46
   Formaldehyde + H2O + NAD+ -> Formate + 2 H+ + NADH  (cytosol)
   Genes: WP_035850390.1 or WP_035858374.1 or WP_035869594.1

Genes: WP_035850390.1, WP_035858374.1, WP_035869594.1, WP_035856267.1, WP_035867945.1, WP_035851082.1, WP_035865459.1